# Phosphonate and phosphinate metabolism - Pseudomonas donghuensis
KEGG pathway pdw00440
Organism: Pseudomonas donghuensis (Prokaryotes > Bacteria > other Gammaproteobacteria > Pseudomonas)
Genes are placed on KEGG's reference pathway by orthology. The organism may not use every step.
Class: Metabolism > Metabolism of other amino acids

[Reactions]
* Phosphonoacetaldehyde => Acetaldehyde. Phosphonoacetaldehyde + H2O <=> Acetaldehyde + Orthophosphate (R00747, EC 3.11.1.1). Catalysed by phosphonoacetaldehyde hydrolase: BV82_1119.
* 2-Aminoethylphosphonate => Phosphonoacetaldehyde. 2-Aminoethylphosphonate + Pyruvate <=> Phosphonoacetaldehyde + L-Alanine (R04152, EC 2.6.1.37). Catalysed by 2-aminoethylphosphonate-pyruvate transaminase: BV82_1120.
